Escherichia coli K-12 substr. RV308
===================================

Carbohydrate-active enzymes of this genome, by CAZy family (locus or protein name [GenBank protein]).
Taxonomy ID: 562
Lineage: cellular organisms; Bacteria; Pseudomonadati; Pseudomonadota; Gammaproteobacteria; Enterobacterales; Enterobacteriaceae; Escherichia
Glycoside Hydrolases (GH) in 44 proteins; GlycosylTransferases (GT) in 41 proteins; Carbohydrate Esterases (CE) in 5 proteins; Carbohydrate-Binding Modules (CBM) in 10 proteins

GH1
  ECRV308_03767 (BglB) [CDZ22501.1]
  ECRV308_02928 (BglA) [CDZ21693.1]
  ECRV308_02719 (AscB) [CDZ21511.1]
GH2
  ECRV308_01604 (UidA) [CDZ20451.1]
  ECRV308_03106 (EbgA) [CDZ21862.1]
GH3
  ECRV308_02129 (BglX) [CDZ20953.1]
  ECRV308_01090 (NagZ) [CDZ19955.1]
GH4
  ECRV308_03726 (GlvG) (fragment) [CDZ22460.1]
  ECRV308_01724 (ChbF) [CDZ20567.1]
  ECRV308_04171 (MelA) [CDZ22869.1]
GH8
  ECRV308_03565 (BcsZ) [CDZ22304.1]
GH13
  ECRV308_04295 (TreC) [CDZ22988.1]
  ECRV308_01282 (YcjM) [CDZ20139.1]
  ECRV308_01924 (AmyA) [CDZ20759.1]
  ECRV308_03610 (MalS) [CDZ22347.1]
GH23
  ECRV308_02992 (MltC) [CDZ21754.1]
  ECRV308_01156 (EmtA) [CDZ20020.1]
  ECRV308_04453 (SlT) [CDZ23140.1]
  ECRV308_02564 (MltF) [CDZ21372.1]
GH23+CBM50+CBM50
  ECRV308_00216 (MltD) [CDZ19108.1]
GH24
  ECRV308_01539 (RrrQ) [CDZ20388.1]
  ECRV308_00534 (RrrD) [CDZ19419.1]
GH25
  ECRV308_02100 (YegX) [CDZ20924.1]
GH31
  ECRV308_03697 (YicI) [CDZ22434.1]
  ECRV308_03926 (YihQ) [CDZ22639.1]
GH37
  ECRV308_01160 (TreA) [CDZ20024.1]
  ECRV308_03553 (TreF) [CDZ22292.1]
GH38
  ECRV308_00709 (MngB) [CDZ19586.1]
GH43+CBM91
  ECRV308_00278 (YagH) [CDZ19166.1]
GH63
  ECRV308_03110 (YgjK) [CDZ21866.1]
GH65
  ECRV308_01289 (YcjT) [CDZ20146.1]
GH73
  ECRV308_03609 (BaX) [CDZ22346.1]
  ECRV308_01063 (FlgJ) [CDZ19929.1]
GH77
  ECRV308_03449 (MalQ) [CDZ22191.1]
GH102
  ECRV308_02837 (MltA) [CDZ21608.1]
GH103
  ECRV308_02703 (MltB) [CDZ21496.1]
GH186
  ECRV308_01031 (MdoG) [CDZ19897.1]
  ECRV308_01406 (MdoD) [CDZ20257.1]
GHnc
  ECRV308_01080 (YceG) [CDZ19945.1]
GT2
  ECRV308_01032 (MdoH) [CDZ19898.1]
  ECRV308_02049 (WcaE) [CDZ20876.1]
  ECRV308_01007 (PgaC) [CDZ19874.1]
  ECRV308_02254 (ArnC) [CDZ21075.1]
  ECRV308_03656 (YibD) [CDZ22393.1]
  ECRV308_03567 (BcsA) [CDZ22306.1]
  ECRV308_00340 (YaiP) [CDZ19228.1]
  ECRV308_02053 (WcaA) [CDZ20880.1]
GT4
  ECRV308_02026 (WbbK) [CDZ20853.1]
  ECRV308_02038 (WcaL) [CDZ20865.1]
  ECRV308_03669 (WaaB) [CDZ22406.1]
  ECRV308_03672 (WaaG) [CDZ22409.1]
  ECRV308_02044 (WcaI) [CDZ20871.1]
GT5
  ECRV308_03461 (GlgA) [CDZ22203.1]
GT8
  ECRV308_03667 (WaaJ) [CDZ22404.1]
  ECRV308_03668 (WaaI) [CDZ22405.1]
GT9
  ECRV308_03661 (WaaF) [CDZ22398.1]
  ECRV308_03664 (WaaK) [CDZ22401.1]
  ECRV308_03662 (WaaC) [CDZ22399.1]
  ECRV308_03673 (WaaQ) [CDZ22410.1]
GT19
  ECRV308_00186 (LpxB) [CDZ19084.1]
GT20
  ECRV308_01891 (OtsA) [CDZ20731.1]
GT26
  ECRV308_03839 (RffM) [CDZ22566.1]
GT28
  ECRV308_00095 (MurG) [CDZ18995.1]
GT30
  ECRV308_03674 (WaaA) [CDZ22411.1]
GT35
  ECRV308_03460 (GlgP) [CDZ22202.1]
  ECRV308_03450 (MalP) [CDZ22192.1]
GT51
  ECRV308_02520 (PbpC) [CDZ21332.1]
  ECRV308_03237 (MtgA) [CDZ21989.1]
  ECRV308_03429 (MrcA) [CDZ22171.1]
  ECRV308_00153 (MrcB) [CDZ19052.1]
GT56
  ECRV308_03837 (RffT) [CDZ22564.1]
GT73
  ECRV308_03665 (RfaZ) [CDZ22402.1]
GT83
  ECRV308_02257 (ArnT) [CDZ21078.1]
GT113
  ECRV308_02028 (WbbI) [CDZ20855.1]
GT119
  ECRV308_00094 (FtsW) [CDZ18994.1]
  ECRV308_00615 (MrdB) [CDZ19500.1]
GT120
  ECRV308_03838 (WzyE) [CDZ22565.1]
GT121
  ECRV308_03663 (RfaL) [CDZ22400.1]
GT131
  ECRV308_02029 (RfC) [CDZ20856.1]
GTnc
  ECRV308_02051 (WcaC) [CDZ20878.1]
CE4+GH153
  ECRV308_01008 (PgaB) [CDZ19875.1]
CE8
  ECRV308_00753 (YbhC) [CDZ19623.1]
CE9
  ECRV308_00655 (NagA) [CDZ19532.1]
  ECRV308_03162 (AgaA) (fragment) [CDZ21917.1]
CE11
  ECRV308_00101 (LpxC) [CDZ19001.1]
CBM5+CBM5+CBM5+CBM5+CBM5+GH18
  ECRV308_03371 (ChiA) [CDZ22113.1]
CBM34+GH13
  ECRV308_00379 (MalZ) [CDZ19267.1]
CBM48+GH13
  ECRV308_03463 (GlgX) [CDZ22205.1]
  ECRV308_03464 (GlgB) [CDZ22206.1]
CBM50
  ECRV308_02745 (NlpD) [CDZ21537.1]
  ECRV308_02892 (YgeR) [CDZ21657.1]
  ECRV308_02666 (YgaU) [CDZ21465.1]
  ECRV308_01851 (YebA) [CDZ20691.1]